Organism: Parasphingopyxis marina. Proteins placed by automatic annotation (unreviewed entries).

Other members. Genes: lspA (H6P80_12930, A0A842HZW9)

Pathway: lipoprotein biosynthesis (signal peptide cleavage) (protein modification) in Parasphingopyxis marina.
